Organism: Helianthus annuus
Source: MapMan bin assignment (PLAZA 5.0)

Genes assigned to this bin (1):
- HanXRQChr15g0470641

MapMan bin: Cell cycle organisation > germline development > male germ cell division > regulatory factor (DUO3)
Identifier: 13.7.1.3
Parent bin: Cell cycle organisation > germline development > male germ cell division
